Myo-inositol biosynthesis in Papilio xuthus

Class: Polyol metabolism. Proteins placed by automatic annotation (unreviewed entries).

Sub-pathway: myo-inositol from D-glucose 6-phosphate
Step 1 of 2: inositol-3-phosphate synthase (EC 5.5.1.4). Genes: RR46_08122 (A0A194QBG0)
  D-glucose 6-phosphate = 1D-myo-inositol 3-phosphate [RHEA:10716]
Step 2 of 2: inositol-phosphate phosphatase (EC 3.1.3.25). Genes: I4DNT7
  a myo-inositol phosphate + H2O = myo-inositol + phosphate [RHEA:24056]

Not placed at a step:
Other members. Genes: RR46_09772 (A0A194QAW2)
